Organism: Corchorus capsularis
Source: CcapsularisCyc enzyme list, placed on PMN pathways by enzyme name (computationally predicted pathway/genome database)

Reaction steps:
1. oleoyl-CoA + H2O => H+ + oleate + coenzyme A (EC 3.1.2.2)
   no enzyme is linked to this step in the database
2. oleate + dioxygen + a reduced [NADPH-hemoprotein reductase] => 18-hydroxyoleate + an oxidized [NADPH-hemoprotein reductase] + H2O (EC 1.14.14.80)
   no enzyme is linked to this step in the database
3. 18-hydroxyoleate + NADP+ => 18-oxo-oleate + NADPH + H+ (EC 1.1.1)
   enzyme: 18-hydroxyoleate dehydrogenase, encoded by CCACVL1_18671, CCACVL1_09888, CCACVL1_09889, CCACVL1_01747, CCACVL1_14713, CCACVL1_21507, CCACVL1_13692, CCACVL1_06582
4. 18-oxo-oleate + NADP+ + H2O => α,ω-9Z-octadecenedioate + NADPH + 2 H+ (EC 1.2.1)
   no enzyme is linked to this step in the database
5. a hydroperoxy-fatty-acyl-[lipid] + oleate => 9,10-epoxystearate + a hydroxy-fatty-acyl-[lipid] (EC 1.11.2.3)
   no enzyme is linked to this step in the database
   follows step 1
6. 9,10-epoxystearate + dioxygen + a reduced [NADPH-hemoprotein reductase] => 9,10-epoxy-18-hydroxystearate + H2O + an oxidized [NADPH-hemoprotein reductase] (EC 1.14.14.80)
   no enzyme is linked to this step in the database
7. a hydroperoxy-fatty-acyl-[lipid] + 18-hydroxyoleate => 9,10-epoxy-18-hydroxystearate + a hydroxy-fatty-acyl-[lipid] (EC 1.11.2.3)
   no enzyme is linked to this step in the database
   follows step 2
8. 9,10-epoxy-18-hydroxystearate + H2O => 9,10,18-trihydroxystearate (EC 3.3.2)
   no enzyme is linked to this step in the database
   follows step 6
9. 9,10-epoxystearate + H2O => (9R,10S)-dihydroxystearate (EC 3.3.2)
   no enzyme is linked to this step in the database
   follows step 5
10. (9R,10S)-dihydroxystearate + dioxygen + a reduced [NADPH-hemoprotein reductase] => 9,10,18-trihydroxystearate + H2O + an oxidized [NADPH-hemoprotein reductase] (EC 1.14.14.80)
   no enzyme is linked to this step in the database
11. palmitoyl-CoA + H2O => H+ + palmitate + coenzyme A (EC 3.1.2.2)
   enzyme: palmitoyl-CoA thioesterase, encoded by CCACVL1_11981, CCACVL1_14134, CCACVL1_04914, CCACVL1_22676
12. palmitate + dioxygen + a reduced [NADPH-hemoprotein reductase] => 16-hydroxypalmitate + an oxidized [NADPH-hemoprotein reductase] + H2O (EC 1.14.14.80)
   no enzyme is linked to this step in the database
13. 16-hydroxypalmitate + NADP+ => H+ + 16-oxo-palmitate + NADPH (EC 1.1.1)
   enzyme: 16-hydroxypalmitate dehydrogenase, encoded by CCACVL1_18671, CCACVL1_09888, CCACVL1_09889, CCACVL1_01747, CCACVL1_14713, CCACVL1_21507, CCACVL1_13692, CCACVL1_06582
14. 16-oxo-palmitate + NADP+ + H2O => 2 H+ + hexadecanedioate + NADPH (EC 1.2.1)
   no enzyme is linked to this step in the database
15. 16-hydroxypalmitate + coenzyme A + ATP => 16-hydroxypalmitoyl-CoA + diphosphate + AMP (EC 6.2.1.3)
   no enzyme is linked to this step in the database
   follows step 12
16. 16-hydroxypalmitoyl-CoA + NADPH + dioxygen + H+ => 10,16-dihydroxypalmitoyl-CoA + NADP+ + H2O (EC 1.14.13)
   no enzyme is linked to this step in the database

Genes (12): CCACVL1_18671, CCACVL1_09888, CCACVL1_09889, CCACVL1_01747, CCACVL1_14713, CCACVL1_21507, CCACVL1_13692, CCACVL1_06582, CCACVL1_11981, CCACVL1_14134, CCACVL1_04914, CCACVL1_22676

The pathway described above is: cutin biosynthesis

Identifier: PWY-321
Synonyms: cutin monomer biosynthesis
Pathway class: Epidermal Structures; Fatty Acid and Lipid Biosynthesis
Evidence in the reference record: experimental
References: PMID 18440267, 11493698, 17868380, 16404574

Summary (from the reference record of this pathway):
Above-ground epidermal surfaces of vascular plants are covered by a lipophilic layer known as the cuticle. The cuticle functions as a barrier to control the movement of gas, water and solute, as well as plant pathogens. Plant cuticles are composed of cutin and cuticular wax. Cutin is a polymer comprised of cutin monomers that are attached to each other by an ester linkage. Cutin monomers include C16 and C18 fatty acids and their derivatives, and glycerol. Among the fatty acid derivatives, ω-hydroxy-, polyhydroxy-, and epoxy-fatty acids are typical cutin monomers. α,ω-dicarboxylic acids are signatures of suberin (see suberin monomers biosynthesis), and are generally found in trace level in cutin. However, they count for more than 50% of cutin monomers in Arabidopsis. Among the enzymes characterized for the pathway, the Arabidopsis CYP86A8 and CYP94C1 both catalyze ω:-hydroxylation of fatty acids. However they displayed distinct substrate specificities. While, CYP86A8 was capable hydroxylate palmitate and stearate, but not expoxy fatty acids[PMID 11493698], CYP94C1 more effectively metabolized the latter[PMID 17868380]. A CYP P450 activity detected in soybean also had preference towards fatty acid epoxides.
